Hopanoid biosynthesis in Methylocella tundrae

Class: Secondary metabolite biosynthesis. Proteins placed by automatic annotation (unreviewed entries).

Other members. Genes: shc (MPC4_50132, A0A8B6MA77)
